Organism: Pyricularia oryzae 70-15. Proteins placed by automatic annotation (unreviewed entries).

Other members. Genes: MGG_15895 (G4MUK8), MGG_12467 (G4MWT0), MGG_03930 (G4NH57), MGG_17901 (G4NL40)

Pathway: oxidative phosphorylation (energy metabolism) in Pyricularia oryzae 70-15.
